One subsystem of Lactobacillus kefiri strain OG2 (Tjmoutinho/Lactobacillus), a genome-scale metabolic model of Lentilactobacillus kefiri: 9 reactions and 9 genes.
The model file names no subsystems; reactions are grouped by the subsystem or pathway that their identifiers have in BiGG, VMH, KEGG or MetaCyc, so a group may be only a fragment of its pathway.

reaction | equation | compartment | EC | gene rule | PMID
sn-Glycero-3-phosphocholine glycerophosphohydrolase | H2O + Glycerophosphocholine => H+ + Glycerol-3-phosphate + Choline | cytosol | 3.1.4.2, 3.1.4.46 | 33962_._5_._peg_._1028 or 33962_._5_._peg_._1294 or 33962_._5_._peg_._648 | -
sn-Glycerol-3-phosphate:NADP+ 2-oxidoreductase | NADP + Glycerol-3-phosphate <=> NADPH + H+ + Glycerone-phosphate | cytosol | 1.1.1.94 | 33962_._5_._peg_._1048 or 33962_._5_._peg_._1048 | -
sn-Glycerol-3-phosphate:NAD+ 2-oxidoreductase | NAD + Glycerol-3-phosphate <=> NADH + H+ + Glycerone-phosphate | cytosol | 1.1.1.8, 1.1.1.94 | 33962_._5_._peg_._1048 or 33962_._5_._peg_._1048 | -
Acyl-CoA:glycerone-phosphate O-acyltransferase | Glycerone-phosphate + Acyl-CoA <=> CoA + Acylglycerone phosphate | cytosol | 2.3.1.42 | 33962_._5_._peg_._921 | -
sn-Glycero-3-phosphoethanolamine glycerophosphohydrolase | H2O + Glycerophosphoethanolamine <=> H+ + Glycerol-3-phosphate + Aminoethanol | cytosol | 3.1.4.2, 3.1.4.46 | 33962_._5_._peg_._1028 or 33962_._5_._peg_._1294 or 33962_._5_._peg_._648 | -
CTP:sn-glycerol-3-phosphate cytidylyltransferase | CTP + Glycerol-3-phosphate <=> PPi + CDPglycerol | cytosol | 2.7.7.39 | 33962_._5_._peg_._223 | -
ethanolamine ammonia-lyase (acetaldehyde-forming) | Aminoethanol <=> NH3 + Acetaldehyde | cytosol | 4.3.1.7 | 33962_._5_._peg_._1897 | -
ATP:choline phosphotransferase | ATP + Choline <=> ADP + H+ + Phosphocholine | cytosol | 2.7.1.32 | 33962_._5_._peg_._803 | -
CTP:ethanolamine-phosphate cytidylyltransferase | CTP + Phosphoethanolamine <=> PPi + CDPethanolamine | cytosol | 2.7.7.14 | 33962_._5_._peg_._2063 | -

Genes: 33962_._5_._peg_._1897, 33962_._5_._peg_._1048, 33962_._5_._peg_._1028, 33962_._5_._peg_._1294, 33962_._5_._peg_._648, 33962_._5_._peg_._2063, 33962_._5_._peg_._803, 33962_._5_._peg_._921, 33962_._5_._peg_._223

Subsystem: Glycerophospholipid metabolism